Organism: Nonomuraea turkmeniaca. Proteins placed by automatic annotation (unreviewed entries).

Member: enoyl-CoA hydratase (EC 4.2.1.17). Genes: ETD86_03140 (A0A5S4FXD5)
  a (3S)-3-hydroxyacyl-CoA = a (2E)-enoyl-CoA + H2O [RHEA:16105]
  a 4-saturated-(3S)-3-hydroxyacyl-CoA = a (3E)-enoyl-CoA + H2O [RHEA:20724]
Member: 3-hydroxyacyl-CoA dehydrogenase (EC 1.1.1.35). Genes: ETD86_08485 (A0A5S4FRG3)
  a (3S)-3-hydroxyacyl-CoA + NAD(+) = a 3-oxoacyl-CoA + NADH + H(+) [RHEA:22432]

Pathway: fatty acid beta-oxidation (lipid metabolism) in Nonomuraea turkmeniaca.
